Pentose and glucuronate interconversions - Photobacterium atrarenae
KEGG pathway pate00040
Organism: Photobacterium atrarenae (Prokaryotes > Bacteria > other Gammaproteobacteria > Photobacterium)
The steps and any description are KEGG's general ones. This genome's genes are matched to them by orthology.
Only part of this genome's gene assignments is listed here.
Class: Metabolism > Carbohydrate metabolism

Glucuronate degradation, glucuronate => pyruvate + glyceraldehyde-3P (module M00061, complete in this genome)
1. D-Glucuronate <=> D-Fructuronate (R01482, EC 5.3.1.12). Catalysed by glucuronate isomerase: uxaC (NNL38_24285).
2. D-Fructuronate <=> D-Mannonate. D-Mannonate + NAD+ <=> D-Fructuronate + NADH + H+ (R02454, EC 1.1.1.57). Catalysed by fructuronate reductase: NNL38_24290.
3. D-Mannonate <=> 2-Dehydro-3-deoxy-D-gluconate. D-Mannonate <=> 2-Dehydro-3-deoxy-D-gluconate + H2O (R05606, EC 4.2.1.8). Catalysed by mannonate dehydratase: uxuA (NNL38_24315).
4. 2-Dehydro-3-deoxy-D-gluconate <=> 2-Dehydro-3-deoxy-6-phospho-D-gluconate. ATP + 2-Dehydro-3-deoxy-D-gluconate <=> ADP + 2-Dehydro-3-deoxy-6-phospho-D-gluconate (R01541, EC 2.7.1.45). Catalysed by 2-dehydro-3-deoxygluconokinase: NNL38_10005, NNL38_24280.
5. 2-Dehydro-3-deoxy-6-phospho-D-gluconate <=> Pyruvate + D-Glyceraldehyde 3-phosphate. 2-Dehydro-3-deoxy-6-phospho-D-gluconate <=> D-Glyceraldehyde 3-phosphate + Pyruvate (R05605, EC 4.1.2.14). Catalysed by 2-dehydro-3-deoxyphosphogluconate aldolase / (4S)-4-hydroxy-2-oxoglutarate aldolase: NNL38_10000, NNL38_24275.

Further reactions
* UDP-glucose <=> UDP-glucuronate. UDP-glucose + H2O + 2 NAD+ <=> UDP-glucuronate + 2 NADH + 2 H+ (R00286, EC 1.1.1.22). Catalysed by UDPglucose 6-dehydrogenase: NNL38_11455.
* D-Glucose 1-phosphate => UDP-glucose. UTP + D-Glucose 1-phosphate <=> Diphosphate + UDP-glucose (R00289, EC 2.7.7.9). Catalysed by UTP--glucose-1-phosphate uridylyltransferase: galU (NNL38_11360), galU (NNL38_11555), galU (NNL38_18000).
* D-Galacturonate <=> D-Tagaturonate (R01983, EC 5.3.1.12). Catalysed by glucuronate isomerase: uxaC.
* D-Ribulose 5-phosphate <=> D-Xylulose 5-phosphate (R01529, EC 5.1.3.1). Catalysed by ribulose-phosphate 3-epimerase: rpe (NNL38_01135).

Modules complete in this genome
* Glucuronate degradation, glucuronate => pyruvate + glyceraldehyde-3P (M00061)
